Phospholipid metabolism in Paraburkholderia acidisoli

Class: Lipid metabolism. Proteins placed by automatic annotation (unreviewed entries).

Member: acyl phosphate:glycerol-3-phosphate acyltransferase (EC 2.3.1.275). Genes: plsY (FAZ98_02655, A0A7Z2JD29)
  an acyl phosphate + sn-glycerol 3-phosphate = a 1-acyl-sn-glycero-3-phosphate + phosphate [RHEA:34075]
Member: phosphate acyltransferase (EC 2.3.1.274). Genes: plsX (FAZ98_09355, A0A7Z2GI57)
  a fatty acyl-[ACP] + phosphate = an acyl phosphate + holo-[ACP] [RHEA:42292]
